Organism: Bifidobacterium platyrrhinorum. Proteins placed by automatic annotation (unreviewed entries).

Sub-pathway: (S)-dihydroorotate from bicarbonate
Step 1 of 3: carbamoyl-phosphate synthase (glutamine-hydrolyzing) (EC 6.3.5.5); glutaminase (EC 3.5.1.2). Genes: carA (GFD21_00545, A0A6L9SRT6)
  hydrogencarbonate + L-glutamine + 2 ATP + H2O = carbamoyl phosphate + L-glutamate + 2 ADP + phosphate + 2 H(+) [RHEA:18633]
  L-glutamine + H2O = L-glutamate + NH4(+) [RHEA:15889]
Step 1 of 3: carbamoyl-phosphate synthase (glutamine-hydrolyzing) (EC 6.3.5.5); carbamoyl-phosphate synthase (ammonia) (EC 6.3.4.16). Genes: carB (GFD21_00550, A0A6L9SRB7)
  hydrogencarbonate + L-glutamine + 2 ATP + H2O = carbamoyl phosphate + L-glutamate + 2 ADP + phosphate + 2 H(+) [RHEA:18633]
  hydrogencarbonate + NH4(+) + 2 ATP = carbamoyl phosphate + 2 ADP + phosphate + 2 H(+) [RHEA:18029]
Step 2 of 3: aspartate carbamoyltransferase (EC 2.1.3.2). Genes: pyrB (GFD21_07210, A0A6L9SSP1)
  carbamoyl phosphate + L-aspartate = N-carbamoyl-L-aspartate + phosphate + H(+) [RHEA:20013]

Sub-pathway: UMP from orotate
Step 1 of 2: orotate phosphoribosyltransferase (EC 2.4.2.10). Genes: pyrE (GFD21_07180, A0A6L9SVH1)
  orotidine 5'-phosphate + diphosphate = orotate + 5-phospho-alpha-D-ribose 1-diphosphate [RHEA:10380]
Step 2 of 2: orotidine-5'-phosphate decarboxylase (EC 4.1.1.23). Genes: gmk (GFD21_00555, A0A6L9SPB8), pyrF (GFD21_07195, A0A6L9SU33)
  orotidine 5'-phosphate + H(+) = UMP + CO2 [RHEA:11596]

Not placed at a step:
Member. Genes: pyrD (GFD21_07185, A0A6L9SUL0)
  (S)-dihydroorotate + A = orotate + AH2 [RHEA:18073]

Pathway: UMP biosynthesis via de novo pathway (pyrimidine metabolism) in Bifidobacterium platyrrhinorum.
